NAD(+) biosynthesis in Marinobacter antarcticus

Class: Cofactor biosynthesis. Proteins placed by automatic annotation (unreviewed entries).

Sub-pathway: iminoaspartate from L-aspartate (oxidase route)
Step 1 of 1: L-aspartate oxidase (EC 1.4.3.16). Genes: SAMN05216369_3027 (A0A1M6V0V0)
  L-aspartate + O2 = iminosuccinate + H2O2 [RHEA:25876]

Sub-pathway: quinolinate from iminoaspartate
Step 1 of 1: quinolinate synthase (EC 2.5.1.72). Genes: nadA (SAMN05216369_2086, A0A1M6SJD0)
  iminosuccinate + dihydroxyacetone phosphate = quinolinate + phosphate + 2 H2O + H(+) [RHEA:25888]

Sub-pathway: nicotinate D-ribonucleotide from quinolinate
Step 1 of 1: nicotinate-nucleotide diphosphorylase (carboxylating) (EC 2.4.2.19). Genes: SAMN05216369_2367 (A0A1M6TRI1)
  nicotinate beta-D-ribonucleotide + CO2 + diphosphate = quinolinate + 5-phospho-alpha-D-ribose 1-diphosphate + 2 H(+) [RHEA:12733]

Sub-pathway: deamido-NAD(+) from nicotinate D-ribonucleotide
Step 1 of 1: nicotinate-nucleotide adenylyltransferase (EC 2.7.7.18). Genes: nadD (SAMN05216369_2900, A0A1M6UU13)
  nicotinate beta-D-ribonucleotide + ATP + H(+) = deamido-NAD(+) + diphosphate [RHEA:22860]

Sub-pathway: NAD(+) from deamido-NAD(+) (L-Gln route)
Step 1 of 1: NAD(+) synthase (glutamine-hydrolyzing) (EC 6.3.5.1). Genes: nadE (SAMN05216369_3341, A0A1M6VUD4)
  deamido-NAD(+) + L-glutamine + ATP + H2O = L-glutamate + AMP + diphosphate + NAD(+) + H(+) [RHEA:24384]
